MapMan bin: Redox homeostasis > ascorbate-based redox regulation > ascorbate metabolism > L-gulose and D-gluconorate biosynthesis pathways
Species: Manihot esculenta
Database: MapMan bin assignment (MapMan store resource 540)
Identifier: 10.5.8.2
Parent bin: Redox homeostasis > ascorbate-based redox regulation > ascorbate metabolism
Child terms with annotated genes: Redox homeostasis > ascorbate-based redox regulation > ascorbate metabolism > L-gulose and D-gluconorate biosynthesis pathways > L-gulono-1,4-lactone oxidase (GULLO) (2)

Redox homeostasis > ascorbate-based redox regulation > ascorbate metabolism > L-gulose and D-gluconorate biosynthesis pathways > L-gulono-1,4-lactone oxidase (GULLO) (2):
LOC110610798 LOC110615155
